Organism: Hordeum vulgare subsp. vulgare
Source: BarleyCyc enzyme list, placed on PMN pathways by enzyme name (computationally predicted pathway/genome database)

Reaction steps:
1. ATP + L-methionine + H2O => S-adenosyl-L-methionine + phosphate + diphosphate (EC 2.5.1.6)
   enzyme: methionine adenosyltransferase, encoded by HORVU.MOREX.r3.6HG0574540, HORVU.MOREX.r3.6HG0601540, HORVU.MOREX.r3.6HG0601630, HORVU.MOREX.r3.6HG0601660
2. S-adenosyl-L-methionine + a demethylated methyl acceptor => S-adenosyl-L-homocysteine + a methylated methyl acceptor + H+ (EC 2.1.1)
   no enzyme is linked to this step in the database
3. S-adenosyl-L-homocysteine + H2O => L-homocysteine + adenosine (EC 3.3.1.1)
   enzyme: adenosylhomocysteinase, encoded by HORVU.MOREX.r3.2HG0200630, HORVU.MOREX.r3.2HG0201390

Genes (6): HORVU.MOREX.r3.6HG0574540, HORVU.MOREX.r3.6HG0601540, HORVU.MOREX.r3.6HG0601630, HORVU.MOREX.r3.6HG0601660, HORVU.MOREX.r3.2HG0200630, HORVU.MOREX.r3.2HG0201390

Pathway name: L-methionine degradation I (to L-homocysteine)

Identifier: METHIONINE-DEG1-PWY
Pathway class: L-methionine Degradation
Evidence in the reference record: computational

Summary (from the reference record of this pathway):
In the degradation pathway shown here, L-methionine is first metabolized toS-adenosyl-L-methionine (SAM), a compound that mediates most biological methylations. In the second reaction, the S-methyl group is transferred to other acceptors in a transmethylation step. The product, S-adenosyl-L-homocysteine, is then hydrolyzed to L-homocysteine and adenosine. L-homocysteine is a branch point. In rats and humans approximately half of the homocysteine formed is remethylated back to methionine via two salvage pathways, one involving methionine synthase (EC 2.1.1.13), and the other involving betaine-homocysteine S-methyltransferase (EC 2.1.1.5) (see methionine salvage II (mammalia)). The remainder of the homocysteine is degraded further. The first step is the condensation with serine to form L-cystathionine. cystathionine γ-lyase catalyzes cleavage of the C-γ-S bond of L-cystathionine, yielding L-cysteine, 2-oxobutanoate and ammonia in a transsulfuration reaction (see cysteine biosynthesis/homocysteine degradation) [PMID 3309559, 15539209].
